Clusters of the STRING functional association network
Organism: Nicotiana tabacum

Glycine metabolic process: LOC107761229, LOC107761184, LOC107761305, LOC107766212, LOC107768438, LOC107771579, LOC107772739, LOC107775371, LOC107776144, LOC107778948, LOC107779841, LOC107781010, LOC107783010, LOC107783755, LOC107799799, LOC107805971, LOC107820179, LOC107824466, LOC107832456, LOC107832493
Glycine catabolic process, and Divalent inorganic anion homeostasis: LOC107761229, LOC107761305, LOC107766212, LOC107771579, LOC107772739, LOC107775371, LOC107776144, LOC107779841, LOC107781010, LOC107783010, LOC107783755, LOC107805971, LOC107824466, LOC107832456
Glycine catabolic process, and Divalent inorganic anion homeostasis: LOC107761229, LOC107772739, LOC107776144, LOC107781010, LOC107783010, LOC107783755, LOC107805971, LOC107832456
Serine biosynthesis, and Serine-pyruvate transaminase activity: LOC107763666, LOC107777146, LOC107780735, LOC107781728, LOC107785065, LOC107787868, LOC107789605, LOC107791189, LOC107795801, LOC107800464, LOC107802392, LOC107804364, LOC107815334, LOC107820931, LOC107827351, LOC107828409
L-serine ammonia-lyase activity, and Phosphoserine phosphatase: LOC107780735, LOC107781728, LOC107789605, LOC107791189, LOC107795801, LOC107802392, LOC107815334, LOC107820931, LOC107827351, LOC107828409
Phosphoserine phosphatase, and Serine racemase activity: LOC107781728, LOC107789605, LOC107791189, LOC107795801, LOC107802392
Mixed, incl. YgfZ/GcvT, and Internode patterning: LOC107768365, LOC107769120, LOC107771618, LOC107775405, LOC107781631, LOC107794390, LOC107820888
De novo IMP biosynthetic process, and Formate--tetrahydrofolate ligase: LOC107759094, LOC107762705, LOC107764177, LOC107765791, LOC107766358, LOC107771670, LOC107772526, LOC107773133, LOC107780135, LOC107782151, LOC107785718, LOC107788150, LOC107792415, LOC107793733, LOC107798458, LOC107802892, LOC107802862, LOC107803256, LOC107807002, LOC107808405, LOC107808503, LOC107810797, LOC107813749, LOC107813791, LOC107817943, LOC107819621, LOC107819794, LOC107821796, LOC107826110, LOC107826698, LOC107827972, LOC107830634, LOC107830687, orf114a, PURA, purC
De novo IMP biosynthetic process, and Formate--tetrahydrofolate ligase: LOC107759094, LOC107762705, LOC107764177, LOC107765791, LOC107766358, LOC107771670, LOC107773133, LOC107780135, LOC107782151, LOC107788150, LOC107792415, LOC107793733, LOC107798458, LOC107802892, LOC107802862, LOC107803256, LOC107807002, LOC107808503, LOC107810797, LOC107813749, LOC107813791, LOC107817943, LOC107819621, LOC107819794, LOC107821796, LOC107826110, LOC107826698, LOC107830634, LOC107830687, orf114a, purC
De novo IMP biosynthetic process: LOC107764177, LOC107765791, LOC107766358, LOC107771670, LOC107773133, LOC107780135, LOC107782151, LOC107793733, LOC107798458, LOC107802892, LOC107802862, LOC107803256, LOC107807002, LOC107810797, LOC107813749, LOC107817943, LOC107819621, LOC107821796, LOC107826110, LOC107830634, orf114a, purC
De novo IMP biosynthetic process: LOC107765791, LOC107771670, LOC107773133, LOC107780135, LOC107782151, LOC107793733, LOC107798458, LOC107802862, LOC107803256, LOC107807002, LOC107810797, LOC107813749, LOC107817943, LOC107819621, LOC107830634, purC
De novo IMP biosynthetic process: LOC107771670, LOC107782151, LOC107803256, LOC107807002, LOC107810797, LOC107813749, LOC107819621, LOC107830634
Mixed, incl. AIR synthase related protein, C-terminal domain, and Urease accessory protein UreD: LOC107765791, LOC107773133, LOC107780135, LOC107793733, LOC107798458, purC
PurM-like, N-terminal domain superfamily, and Urease accessory protein UreD: LOC107764177, LOC107766358, LOC107821796, LOC107826110, orf114a
Formate-tetrahydrofolate ligase, FTHFS, conserved site, and Phosphoribosylglycinamide formyltransferase: LOC107759094, LOC107792415, LOC107813791, LOC107819794, LOC107830687
Glycerate kinase activity, and D-3-phosphoglycerate dehydrogenase: LOC107763687, LOC107771022, LOC107808555, LOC107812707, LOC107815070, LOC107832592
Tryptophan biosynthetic process, and Para-aminobenzoic acid metabolic process: LOC107763210, LOC107768109, LOC107769231, LOC107769685, LOC107769932, LOC107775128, LOC107779644, LOC107781613, LOC107782083, LOC107783289, LOC107787073, LOC107787718, LOC107788726, LOC107789189, LOC107790475, LOC107790966, LOC107794034, LOC107794054, LOC107794793, LOC107794948, LOC107801527, LOC107804357, LOC107807127, LOC107808897, LOC107808972, LOC107810803, LOC107811691, LOC107812140, LOC107812735, LOC107814050, LOC107814357, LOC107820769, LOC107820924, LOC107821559, LOC107823799, LOC107824047, LOC107824046, LOC107826130, LOC107826215, LOC107827342, LOC107827513, LOC107830444, LOC107830591, LOC107830694, LOC107832102, LOC107832397
Tryptophan biosynthetic process: LOC107763210, LOC107769685, LOC107769932, LOC107775128, LOC107779644, LOC107781613, LOC107782083, LOC107783289, LOC107787073, LOC107787718, LOC107789189, LOC107790475, LOC107790966, LOC107794034, LOC107794054, LOC107794793, LOC107794948, LOC107804357, LOC107807127, LOC107808897, LOC107808972, LOC107810803, LOC107812140, LOC107812735, LOC107814050, LOC107814357, LOC107821559, LOC107823799, LOC107824047, LOC107824046, LOC107826130, LOC107826215, LOC107827342, LOC107827513, LOC107830591, LOC107832102, LOC107832397
Tryptophan biosynthetic process: LOC107769685, LOC107769932, LOC107775128, LOC107779644, LOC107781613, LOC107782083, LOC107787073, LOC107787718, LOC107789189, LOC107790475, LOC107790966, LOC107794054, LOC107794948, LOC107807127, LOC107808897, LOC107808972, LOC107810803, LOC107812140, LOC107812735, LOC107814050, LOC107814357, LOC107821559, LOC107823799, LOC107824047, LOC107824046, LOC107826130, LOC107826215, LOC107827342, LOC107827513, LOC107830591, LOC107832102, LOC107832397
Tryptophan biosynthetic process: LOC107769685, LOC107769932, LOC107779644, LOC107781613, LOC107782083, LOC107787073, LOC107787718, LOC107789189, LOC107790475, LOC107790966, LOC107794054, LOC107794948, LOC107807127, LOC107808897, LOC107808972, LOC107810803, LOC107812735, LOC107814357, LOC107821559, LOC107823799, LOC107824047, LOC107826130, LOC107826215, LOC107827342, LOC107830591, LOC107832102, LOC107832397
Tryptophan biosynthetic process: LOC107769685, LOC107769932, LOC107779644, LOC107781613, LOC107787073, LOC107787718, LOC107789189, LOC107790966, LOC107794054, LOC107794948, LOC107807127, LOC107808897, LOC107808972, LOC107810803, LOC107812735, LOC107814357, LOC107821559, LOC107824047, LOC107826130, LOC107830591, LOC107832102, LOC107832397
Tryptophan biosynthetic process: LOC107769685, LOC107769932, LOC107779644, LOC107787718, LOC107789189, LOC107790966, LOC107794054, LOC107794948, LOC107808897, LOC107810803, LOC107812735, LOC107814357, LOC107821559, LOC107832102, LOC107832397
Tryptophan synthase activity, and Phosphoribosylanthranilate isomerase activity: LOC107779644, LOC107789189, LOC107794948, LOC107808897, LOC107814357, LOC107832397
Tryptophan biosynthetic process: LOC107769685, LOC107769932, LOC107787718, LOC107794054, LOC107810803, LOC107832102
Tryptophan synthase activity, and Indole-3-glycerol phosphate synthase: LOC107782083, LOC107790475, LOC107823799, LOC107826215, LOC107827342
Para-aminobenzoic acid metabolic process: LOC107768109, LOC107788726, LOC107801527, LOC107820769, LOC107830444, LOC107830694
Histidine metabolic process, and Helicase conserved C-terminal domain: LOC107760493, LOC107761841, LOC107763421, LOC107765031, LOC107770793, LOC107772419, LOC107773000, LOC107775959, LOC107778749, LOC107781436, LOC107783776, LOC107784152, LOC107787079, LOC107791048, LOC107792258, LOC107797505, LOC107814209, LOC107819816, LOC107821260, LOC107823137, LOC107825612, HPA
Histidine biosynthesis, and ATP phosphoribosyltransferase HisG: LOC107760493, LOC107763421, LOC107770793, LOC107772419, LOC107773000, LOC107778749, LOC107781436, LOC107784152, LOC107791048, LOC107792258, LOC107797505, LOC107814209, LOC107819816, LOC107821260, LOC107823137, LOC107825612, HPA
Histidine biosynthesis, and ATP phosphoribosyltransferase HisG: LOC107760493, LOC107772419, LOC107773000, LOC107778749, LOC107781436, LOC107784152, LOC107791048, LOC107792258, LOC107797505, LOC107814209, LOC107821260, LOC107825612
Histidine biosynthesis protein, and ATP phosphoribosyltransferase HisG: LOC107760493, LOC107772419, LOC107778749, LOC107791048, LOC107792258, LOC107797505
Histidine biosynthesis, and ATP phosphoribosyltransferase HisG: LOC107781436, LOC107784152, LOC107814209, LOC107821260, LOC107825612
Phenylalanine, tyrosine and tryptophan biosynthesis, and Tautomerase/MIF superfamily: LOC107762576, LOC107764315, LOC107764658, LOC107767889, LOC107769690, LOC107773355, LOC107773454, LOC107775000, LOC107776772, LOC107779931, LOC107782363, LOC107783107, LOC107785483, LOC107788402, LOC107788688, LOC107788787, LOC107789747, LOC107790266, LOC107795619, LOC107796572, LOC107797655, LOC107798411, LOC107800597, LOC107800931, LOC107801356, LOC107804314, LOC107804312, LOC107804390, LOC107805165, LOC107805472, LOC107805642, LOC107806169, LOC107808211, LOC107808816, LOC107813162, LOC107813883, LOC107815351, LOC107815507, LOC107816404, LOC107816944, LOC107817057, LOC107819272, LOC107819268, LOC107823535, LOC107823705, LOC107826261, LOC107829564
Aromatic amino acid family biosynthetic process, prephenate pathway, and Tyrosine/nicotianamine aminotransferase: LOC107764315, LOC107764658, LOC107767889, LOC107769690, LOC107773454, LOC107776772, LOC107779931, LOC107782363, LOC107783107, LOC107785483, LOC107788688, LOC107788787, LOC107789747, LOC107790266, LOC107795619, LOC107796572, LOC107798411, LOC107800597, LOC107800931, LOC107801356, LOC107804314, LOC107804390, LOC107805165, LOC107805472, LOC107805642, LOC107806169, LOC107808211, LOC107813162, LOC107816404, LOC107817057, LOC107819268, LOC107823535, LOC107823705, LOC107826261, LOC107829564
Aromatic amino acid family biosynthetic process, prephenate pathway, and Tyrosine/nicotianamine aminotransferase: LOC107764315, LOC107767889, LOC107769690, LOC107776772, LOC107779931, LOC107782363, LOC107785483, LOC107788688, LOC107788787, LOC107789747, LOC107790266, LOC107796572, LOC107798411, LOC107800597, LOC107800931, LOC107801356, LOC107804390, LOC107805165, LOC107805472, LOC107805642, LOC107806169, LOC107808211, LOC107813162, LOC107816404, LOC107817057, LOC107819268, LOC107823535, LOC107823705, LOC107826261, LOC107829564
Aromatic amino acid family biosynthetic process, prephenate pathway, and Tyrosine/nicotianamine aminotransferase: LOC107767889, LOC107769690, LOC107779931, LOC107782363, LOC107788688, LOC107788787, LOC107789747, LOC107790266, LOC107798411, LOC107800931, LOC107805642, LOC107808211, LOC107816404, LOC107817057, LOC107823535, LOC107823705, LOC107826261, LOC107829564
Mixed, incl. Chorismate synthase, and Prephenate dehydrogenase, nucleotide-binding domain: LOC107788688, LOC107790266, LOC107805642, LOC107817057, LOC107826261
Mixed, incl. Chorismate synthase, and Pyrroline-5-carboxylate reductase, catalytic, N-terminal: LOC107767889, LOC107769690, LOC107788787, LOC107798411, LOC107800931
Mixed, incl. Aspartate-prephenate aminotransferase activity, and Prephenate dehydrogenase, nucleotide-binding domain: LOC107764315, LOC107776772, LOC107785483, LOC107796572, LOC107800597, LOC107801356, LOC107804390, LOC107805472, LOC107806169, LOC107813162
Mixed, incl. Aspartate-prephenate aminotransferase activity, and Prephenate dehydrogenase, nucleotide-binding domain: LOC107776772, LOC107796572, LOC107800597, LOC107805472, LOC107813162
Mixed, incl. Aspartate-prephenate aminotransferase activity, and Prephenate dehydrogenase, nucleotide-binding domain: LOC107764315, LOC107785483, LOC107801356, LOC107804390, LOC107806169
